Riboflavin metabolism - Oricola thermophila
KEGG pathway orm00740
Organism: Oricola thermophila (Prokaryotes > Bacteria > Alphaproteobacteria > Oricola)
Derived from the reference map by orthology, which does not show that the pathway is active here.
Class: Metabolism > Metabolism of cofactors and vitamins

[Riboflavin biosynthesis, plants and bacteria, GTP => riboflavin/FMN/FAD (module M00125, partly present)]
1. GTP => 2,5-Diamino-6-(5-phospho-D-ribosylamino)pyrimidin-4(3H)-one. GTP + 4 H2O <=> Formate + 2,5-Diamino-6-(5-phospho-D-ribosylamino)pyrimidin-4(3H)-one + 2 Orthophosphate (R00425, EC 3.5.4.25). Catalysed by 3,4-dihydroxy 2-butanone 4-phosphate synthase / GTP cyclohydrolase II: ribB (HTY61_10760).
2. 2,5-Diamino-6-(5-phospho-D-ribosylamino)pyrimidin-4(3H)-one => 5-Amino-6-(5'-phosphoribosylamino)uracil. 2,5-Diamino-6-(5-phospho-D-ribosylamino)pyrimidin-4(3H)-one + H2O <=> 5-Amino-6-(5'-phosphoribosylamino)uracil + Ammonia (R03459, EC 3.5.4.26). Catalysed by diaminohydroxyphosphoribosylaminopyrimidine deaminase / 5-amino-6-(5-phosphoribosylamino)uracil reductase: ribD (HTY61_07680).
3. 5-Amino-6-(5'-phosphoribosylamino)uracil => 5-Amino-6-(5'-phospho-D-ribitylamino)uracil. 5-Amino-6-(5'-phospho-D-ribitylamino)uracil + NADP+ <=> 5-Amino-6-(5'-phosphoribosylamino)uracil + NADPH + H+ (R03458, EC 1.1.1.193). Catalysed by diaminohydroxyphosphoribosylaminopyrimidine deaminase / 5-amino-6-(5-phosphoribosylamino)uracil reductase: ribD.
4. 5-Amino-6-(5'-phospho-D-ribitylamino)uracil => 5-Amino-6-(1-D-ribitylamino)uracil. Reaction R07280. No gene is listed for this step.
5. New starting compound: D-Ribulose 5-phosphate => L-3,4-Dihydroxybutan-2-one 4-phosphate. D-Ribulose 5-phosphate <=> L-3,4-Dihydroxybutan-2-one 4-phosphate + Formate (R07281, EC 4.1.99.12). Catalysed by 3,4-dihydroxy 2-butanone 4-phosphate synthase / GTP cyclohydrolase II: ribB.
6. 5-Amino-6-(1-D-ribitylamino)uracil + L-3,4-Dihydroxybutan-2-one 4-phosphate => 6,7-Dimethyl-8-(D-ribityl)lumazine. 5-Amino-6-(1-D-ribitylamino)uracil + L-3,4-Dihydroxybutan-2-one 4-phosphate <=> 6,7-Dimethyl-8-(D-ribityl)lumazine + 2 H2O + Orthophosphate (R04457, EC 2.5.1.78). Catalysed by 6,7-dimethyl-8-ribityllumazine synthase: HTY61_07670, HTY61_11540.
7. 6,7-Dimethyl-8-(D-ribityl)lumazine => Riboflavin. 2 6,7-Dimethyl-8-(D-ribityl)lumazine <=> Riboflavin + 5-Amino-6-(1-D-ribitylamino)uracil (R00066, EC 2.5.1.9). Catalysed by riboflavin synthase: HTY61_07675.
8. Riboflavin => FMN. ATP + Riboflavin <=> ADP + FMN (R00549, EC 2.7.1.26). Catalysed by riboflavin kinase / FMN adenylyltransferase: HTY61_12495.
9. FMN => FAD. ATP + FMN <=> Diphosphate + FAD (R00161, EC 2.7.7.2). Catalysed by riboflavin kinase / FMN adenylyltransferase: HTY61_12495.

[Further reactions]
* Reduced FMN => Dimethylbenzimidazole. Reduced FMN + Oxygen <=> Dimethylbenzimidazole + D-Erythrose 4-phosphate + H2O (R09083, EC 1.13.11.79). Catalysed by 5,6-dimethylbenzimidazole synthase: bluB (HTY61_12580).
